Transport, Outer Membrane Porin in Pseudomonas sabulinigri JCM 14963
Subsystem of EMBL GEMs Pseudomonas sabulinigri JCM 14963, a genome-scale metabolic model of Pseudomonas sabulinigri JCM 14963. It holds 72 reactions and 6 genes.
The model file names no subsystems; reactions are grouped by the subsystem or pathway that their identifiers have in BiGG, VMH, KEGG or MetaCyc, so a group may be only a fragment of its pathway.

- 5-Dehydro-D-gluconate [extracellular space] <=> 5-Dehydro-D-gluconate [periplasm]. 5-Dehydro-D-gluconate transport via diffusion (extracellular to periplasm), no gene assigned.
- Cis-Aconitate [extracellular space] <=> Cis-Aconitate [periplasm]. Cisaconitat transport via diffusion extracellular to periplasm, encoded by WP_092286729.1.
- Acetate [extracellular space] <=> Acetate [periplasm]. Acetate transport via diffusion (extracellular to periplasm), encoded by WP_092285082.1 or WP_092285676.1.
- Adenine [extracellular space] <=> Adenine [periplasm]. Adenine transport via diffusion (extracellular to periplasm), no gene assigned.
- D-Alanyl-D-alanine [extracellular space] <=> D-Alanyl-D-alanine [periplasm]. D-alanyl-D-alanine (DalaDala) transport via diffusion (extracellular to periplasm), no gene assigned.
- L-Alanine [extracellular space] <=> L-Alanine [periplasm]. L-alanine transport via diffusion (extracellular to periplasm), no gene assigned.
- Allantoin [extracellular space] <=> Allantoin [periplasm]. Allantoin transport via diffusion (extracellular to periplasm), no gene assigned.
- L-Arabinose [extracellular space] <=> L-Arabinose [periplasm]. L-arabinose transport via diffusion (extracellular to periplasm), no gene assigned.
- L-Arginine [extracellular space] <=> L-Arginine [periplasm]. L-arginine transport via diffusion (extracellular to periplasm), encoded by WP_092288147.1.
- L-Asparagine [extracellular space] <=> L-Asparagine [periplasm]. L-asparagine transport via diffusion (extracellular to periplasm), no gene assigned.
- Arsenite [extracellular space] <=> Arsenite [periplasm]. Arsenite transport via diffusion (extracellular to periplasm), no gene assigned.
- Butyrate (n-C4:0) [extracellular space] <=> Butyrate (n-C4:0) [periplasm]. Butyrate transport via diffusion (extracellular to periplasm), encoded by WP_092285082.1 or WP_092285676.1.
- Calcium [extracellular space] <=> Calcium [periplasm]. Calcium (Ca+2) transport via diffusion (extracellular to periplasm) (EC 3.6.3.8), encoded by WP_092285082.1 or WP_092285676.1.
- Cadmium [extracellular space] <=> Cadmium [periplasm]. Cadmium (Cd+2) transport via diffusion (extracellular to periplasm), encoded by WP_092285082.1 or WP_092285676.1.
- Choline [extracellular space] <=> Choline [periplasm]. Choline transport via diffusion (extracellular to periplasm), no gene assigned.
- Citrate [extracellular space] <=> Citrate [periplasm]. Citrate transport via diffusion (extracellular to periplasm), encoded by WP_092286729.1.
- Chloride [extracellular space] <=> Chloride [periplasm]. Chloride (Cl-1) transport via diffusion (extracellular to periplasm), encoded by WP_092285082.1 or WP_092285676.1.
- CO2 [extracellular space] <=> CO2 [periplasm]. CO2 transport via diffusion (extracellular to periplasm), encoded by WP_092285082.1 or WP_092285676.1.
- Co2+ [extracellular space] <=> Co2+ [periplasm]. Cobalt (Co+2) transport via diffusion (extracellular to periplasm), encoded by WP_092285082.1 or WP_092285676.1.
- Cytosine [extracellular space] <=> Cytosine [periplasm]. Cytosine transport via diffusion (extracellular to periplasm), no gene assigned.
- Cu2+ [extracellular space] <=> Cu2+ [periplasm]. Copper (Cu+2) transport via diffusion (extracellular to periplasm), encoded by WP_092285082.1 or WP_092285676.1.
- Cu+ [extracellular space] <=> Cu+ [periplasm]. Copper (Cu+1) transport via diffusion (extracellular to periplasm), encoded by WP_092285082.1 or WP_092285676.1.
- Decanoate (n-C10:0) [extracellular space] <=> Decanoate (n-C10:0) [periplasm]. Decanoate transport via diffusion (extracellular to periplasm), no gene assigned.
- Ethanol [extracellular space] <=> Ethanol [periplasm]. Ethanol transport via diffusion (extracellular to periplasm), encoded by WP_092285082.1 or WP_092285676.1.
- Fe2+ [extracellular space] <=> Fe2+ [periplasm]. Iron (II) transport via diffusion (extracellular to periplasm), encoded by WP_092285082.1 or WP_092285676.1.
- Fe3+ [extracellular space] <=> Fe3+ [periplasm]. Iron (III) transport via diffusion (extracellular to periplasm), encoded by WP_092285082.1 or WP_092285676.1.
- Formate [extracellular space] <=> Formate [periplasm]. Formate transport via diffusion (extracellular to periplasm), encoded by WP_092285082.1 or WP_092285676.1.
- Sn-Glycero-3-phosphoethanolamine [extracellular space] <=> Sn-Glycero-3-phosphoethanolamine [periplasm]. Glycero-3-phosphoethanolamine transport via diffusion (extracellular to periplasm), no gene assigned.
- D-Galacturonate [extracellular space] <=> D-Galacturonate [periplasm]. D-galacturonate transport via diffusion (extracellular to periplasm), encoded by WP_092285082.1 or WP_092285676.1.
- D-Glucose [extracellular space] <=> D-Glucose [periplasm]. Glucose transport via diffusion (extracellular to periplasm), no gene assigned.
- D-Glucuronate [extracellular space] <=> D-Glucuronate [periplasm]. D-glucuronat transport via diffusion (extracellular to periplasm), encoded by WP_092285082.1 or WP_092285676.1.
- L-Glutamine [extracellular space] <=> L-Glutamine [periplasm]. L-glutamine transport via diffusion (extracellular to periplasm), no gene assigned.
- Glycerol 3-phosphate [extracellular space] <=> Glycerol 3-phosphate [periplasm]. Glycerol-3-phosphate transport via diffusion (extracellular to periplasm), no gene assigned.
- Glycolate [extracellular space] <=> Glycolate [periplasm]. Glycolate transport via diffusion (extracellular to periplasm), no gene assigned.
- Glycerol [extracellular space] <=> Glycerol [periplasm]. Glycerol transport via diffusion (extracellular to periplasm), encoded by WP_092285082.1 or WP_092285676.1.
- Glycine [extracellular space] <=> Glycine [periplasm]. Glycine transport via diffusion (extracellular to periplasm), no gene assigned.
- H2O [extracellular space] <=> H2O [periplasm]. H2O transport via diffusion (extracellular to periplasm), encoded by WP_092285082.1 or WP_092285676.1 or WP_092287148.1 or WP_092288333.1 (can also be spontaneous).
- H2 [extracellular space] <=> H2 [periplasm]. Hydrogen transport via diffusion (extracellular to periplasm), encoded by WP_092285082.1 or WP_092285676.1.
- L-Histidine [extracellular space] <=> L-Histidine [periplasm]. L-histidine transport via diffusion (extracellular to periplasm), no gene assigned.
- H+ [extracellular space] <=> H+ [periplasm]. Proton transport via diffusion (extracellular to periplasm), encoded by WP_092285082.1 or WP_092285676.1.
- Hypoxanthine [extracellular space] <=> Hypoxanthine [periplasm]. Hypoxanthine transport via diffusion (extracellular to periplasm), encoded by WP_092285082.1 or WP_092285676.1.
- Isocitrate [extracellular space] <=> Isocitrate [periplasm]. Citrate transport via diffusion extracellular to periplasm, encoded by WP_092286729.1.
- L-Isoleucine [extracellular space] <=> L-Isoleucine [periplasm]. L-isoleucine transport via diffusion (extracellular to periplasm), encoded by WP_092285082.1 or WP_092285676.1.
- Potassium [extracellular space] <=> Potassium [periplasm]. Potassium transport via diffusion (extracellular to periplasm), encoded by WP_092285082.1 or WP_092285676.1.
- L-Leucine [extracellular space] <=> L-Leucine [periplasm]. L-leucine transport via diffusion (extracellular to periplasm), encoded by WP_092285082.1 or WP_092285676.1.
- L-Lactate [extracellular space] <=> L-Lactate [periplasm]. L-lactate transport via diffusion (extracellular to periplasm), no gene assigned.
- L-Lysine [extracellular space] <=> L-Lysine [periplasm]. L-lysine transport via diffusion (extracellular to periplasm), encoded by WP_092285082.1 or WP_092285676.1 or WP_092288147.1.
- Methanol [extracellular space] <=> Methanol [periplasm]. Methanol transport via diffusion (extracellular to periplasm), encoded by WP_092285082.1 or WP_092285676.1.
- L-Methionine [extracellular space] <=> L-Methionine [periplasm]. L-methionine transport via diffusion (extracellular to periplasm), no gene assigned.
- Magnesium [extracellular space] <=> Magnesium [periplasm]. Magnesium (Mg+2) transport via diffusion (extracellular to periplasm), encoded by WP_092285082.1 or WP_092285676.1.
- Mn2+ [extracellular space] <=> Mn2+ [periplasm]. Manganese (Mn+2) transport via diffusion (extracellular to periplasm), encoded by WP_092285082.1 or WP_092285676.1.
- Molybdate [extracellular space] <=> Molybdate [periplasm]. Molybdate transport via diffusion (extracellular to periplasm), encoded by WP_092285082.1 or WP_092285676.1.
- Sodium [extracellular space] <=> Sodium [periplasm]. Sodium transport via diffusion (extracellular to periplasm), encoded by WP_092285082.1 or WP_092285676.1.
- Ammonium [extracellular space] <=> Ammonium [periplasm]. Ammonia transport via diffusion (extracellular to periplasm), encoded by WP_092285082.1 or WP_092285676.1 (can also be spontaneous).
- Nickel [extracellular space] <=> Nickel [periplasm]. Nickel transport via diffusion (extracellular to periplasm), encoded by WP_092285082.1 or WP_092285676.1.
- Nitrite [extracellular space] <=> Nitrite [periplasm]. Nitrite transport via diffusion (extracellular to periplasm), encoded by WP_092285082.1 or WP_092285676.1.
- Nitrate [extracellular space] <=> Nitrate [periplasm]. Nitrate transport via diffusion (extracellular to periplasm), encoded by WP_092285082.1 or WP_092285676.1.
- Octanoate (n-C8:0) [extracellular space] <=> Octanoate (n-C8:0) [periplasm]. Octanoate transport via diffusion (extracellular to periplasm), no gene assigned.
- Phosphate [extracellular space] <=> Phosphate [periplasm]. Phosphate transport via diffusion (extracellular to periplasm), encoded by WP_092285082.1 or WP_092285676.1.
- Propionate (n-C3:0) [extracellular space] <=> Propionate (n-C3:0) [periplasm]. Propionate transport via diffusion, encoded by WP_092285082.1 or WP_092285676.1.
- Phenylpropanoate [extracellular space] <=> Phenylpropanoate [periplasm]. 3-phenylpropionate transport via diffusion (extracellular to periplasm), no gene assigned.
- L-Prolinylglycine [extracellular space] <=> L-Prolinylglycine [periplasm]. L-Prolinylglycine transport via diffusion (extracellular to periplasm), no gene assigned.
- L-Proline [extracellular space] <=> L-Proline [periplasm]. L-proline transport via diffusion (extracellular to periplasm), no gene assigned.
- Putrescine [extracellular space] <=> Putrescine [periplasm]. Putrescine transport via diffusion (extracellular to periplasm), no gene assigned.
- Pyruvate [extracellular space] <=> Pyruvate [periplasm]. Pyruvate transport via diffusion (extracellular to periplasm), encoded by WP_092285082.1 or WP_092285676.1.
- D-Ribose [extracellular space] <=> D-Ribose [periplasm]. Ribose transport via diffusion (extracellular to periplasm), no gene assigned.
- Sulfite [extracellular space] <=> Sulfite [periplasm]. Sulfite transport via diffusion (extracellular to periplasm), encoded by WP_092285082.1 or WP_092285676.1.
- Sulfate [extracellular space] <=> Sulfate [periplasm]. Sulfate transport via diffusion (extracellular to periplasm), encoded by WP_092285082.1 or WP_092285676.1.
- Taurine [extracellular space] <=> Taurine [periplasm]. Taurine transport via diffusion (extracellular to periplasm), encoded by WP_092285082.1 or WP_092285676.1.
- Thiosulfate [extracellular space] <=> Thiosulfate [periplasm]. Thiosulfate transport via diffusion (extracellular to periplasm), encoded by WP_092285082.1 or WP_092285676.1.
- L-Valine [extracellular space] <=> L-Valine [periplasm]. L-valine transport via diffusion (extracellular to periplasm), encoded by WP_092285082.1 or WP_092285676.1.
- Zinc [extracellular space] <=> Zinc [periplasm]. Zinc (Zn+2) transport via diffusion (extracellular to periplasm), encoded by WP_092285082.1 or WP_092285676.1.

Genes: WP_092286729.1, WP_092285082.1, WP_092285676.1, WP_092288147.1, WP_092287148.1, WP_092288333.1